A KEGG organism pathway
Organism: Capsicum annuum (peppers) (Eukaryotes > Plants > Eudicots > Nightshade family)
The steps and any description are KEGG's general ones. This genome's genes are matched to them by orthology.

Reactions:
- 5-Carboxy-2-pentenoyl-CoA => (3S)-3-Hydroxyadipyl-CoA. 5-Carboxy-2-pentenoyl-CoA + H2O <=> (3S)-3-Hydroxyadipyl-CoA (R06942, EC 4.2.1.17). Catalysed by enoyl-CoA hydratase: 107879181.
- (3S)-3-Hydroxyadipyl-CoA => 3-Oxoadipyl-CoA. (3S)-3-Hydroxyadipyl-CoA + NAD+ <=> 3-Oxoadipyl-CoA + NADH + H+ (R06941, EC 1.1.1.157). Catalysed by 3-hydroxybutyryl-CoA dehydrogenase: 107878648.
- Phenylpyruvate <=> L-Phenylalanine. L-Phenylalanine + 2-Oxoglutarate <=> Phenylpyruvate + L-Glutamate (R00694, EC 2.6.1.1, 2.6.1.5, 2.6.1.9). Catalysed by aspartate aminotransferase, chloroplastic: 107838948; tyrosine aminotransferase: 107866734, 107878340, 107848959, 107878341, 107878342, 107845345, 107849753, 107851104; histidinol-phosphate aminotransferase: 107853897; aspartate aminotransferase, cytoplasmic: 107839125; aspartate aminotransferase, mitochondrial: 107878424, 107845928; bifunctional aspartate aminotransferase and glutamate/aspartate-prephenate aminotransferase: 107851006.
- Phenylpyruvate => 2-Hydroxyphenylacetate. Phenylpyruvate + Oxygen <=> 2-Hydroxyphenylacetate + CO2 (R01372, EC 1.13.11.27). Catalysed by 4-hydroxyphenylpyruvate dioxygenase: 107870882.
- Phenylpyruvate <=> 2-Hydroxy-3-phenylpropenoate (R01378, EC 5.3.2.1). Catalysed by phenylpyruvate tautomerase: 107877786, 107844958.
- 2-Phenylacetamide => Phenylacetic acid. 2-Phenylacetamide + H2O <=> Phenylacetic acid + Ammonia (R02540, EC 3.5.1.4). Catalysed by amidase: 107848059, 107843343, 107847563, 107847564, 107840535, 107847565, 124892617.
- L-Phenylalanine => trans-Cinnamate. L-Phenylalanine <=> trans-Cinnamate + Ammonia (R00697, EC 4.3.1.24). Catalysed by phenylalanine ammonia-lyase: 107854291, 107863937, 107871487, 107843092.
- L-Phenylalanine => Phenethylamine. L-Phenylalanine <=> Phenethylamine + CO2 (R00699, EC 4.1.1.28, 4.1.1.53). Catalysed by aromatic-L-amino-acid/L-tryptophan decarboxylase: 107878308, 107842494, 107877290; phenylalanine decarboxylase: 107879725, 107848433, 107845032, 107854628.
- Phenethylamine <=> Phenylacetaldehyde. Phenethylamine + Oxygen + H2O <=> Phenylacetaldehyde + Ammonia + Hydrogen peroxide (R02613, EC 1.4.3.21). Catalysed by primary-amine oxidase: 107866377, 107854966, 107865519, 107866475, 107875894, 107868486, 107847449.
- L-Phenylalanine => Phenylacetaldehyde. L-Phenylalanine + Oxygen + H2O <=> Phenylacetaldehyde + CO2 + Ammonia + Hydrogen peroxide (R11918, EC 4.1.1.109). Catalysed by phenylacetaldehyde synthase: 107866061, 107868087.

Name of this pathway: Phenylalanine metabolism - Capsicum annuum (peppers)
KEGG pathway cann00360
Class: Metabolism > Amino acid metabolism
